A KEGG organism pathway
Organism: Xanthobacter versatilis (Prokaryotes > Bacteria > Alphaproteobacteria > Xanthobacter)
Genes are placed on KEGG's reference pathway by orthology. The organism may not use every step.

Reaction sequence 1
1) D-Glucose 1-phosphate => dTDP-glucose. dTTP + D-Glucose 1-phosphate <=> Diphosphate + dTDP-glucose (R02328, EC 2.7.7.24). Catalysed by glucose-1-phosphate thymidylyltransferase: Xaut_3556.
2) dTDP-glucose => dTDP-4-oxo-6-deoxy-D-glucose. dTDP-glucose <=> dTDP-4-oxo-6-deoxy-D-glucose + H2O (R06513, EC 4.2.1.46). Catalysed by dTDP-glucose 4,6-dehydratase: Xaut_3554.
3) dTDP-4-oxo-6-deoxy-D-glucose <=> dTDP-4-dehydro-beta-L-rhamnose (R06514, EC 5.1.3.13). Catalysed by dTDP-4-dehydrorhamnose 3,5-epimerase: Xaut_3548, Xaut_3553.
4) dTDP-4-dehydro-beta-L-rhamnose => dTDP-L-rhamnose. dTDP-L-rhamnose + NADP+ <=> dTDP-4-dehydro-beta-L-rhamnose + NADPH + H+ (R02777, EC 1.1.1.133). Catalysed by dTDP-4-dehydrorhamnose reductase: Xaut_3546, Xaut_3555.

Reaction sequence 2 (genes listed for only part of it)
1) Sedoheptulose 7-phosphate => D-glycero-beta-D-manno-Heptose 7-phosphate. Reaction R05645. No gene is listed for this step.
2) D-glycero-beta-D-manno-Heptose 7-phosphate => D-glycero-beta-D-manno-Heptose 1,7-bisphosphate. ATP + D-glycero-beta-D-manno-Heptose 7-phosphate <=> ADP + D-glycero-beta-D-manno-Heptose 1,7-bisphosphate (R05646, EC 2.7.1.167). Catalysed by D-beta-D-heptose 7-phosphate kinase / D-beta-D-heptose 1-phosphate adenosyltransferase: Xaut_3773.
3) D-glycero-beta-D-manno-Heptose 1,7-bisphosphate => D-glycero-beta-D-manno-Heptose 1-phosphate. D-glycero-beta-D-manno-Heptose 1,7-bisphosphate + H2O <=> D-glycero-beta-D-manno-Heptose 1-phosphate + Orthophosphate (R05647, EC 3.1.3.82). Catalysed by D-glycero-D-manno-heptose 1,7-bisphosphate phosphatase: Xaut_1953.
4) D-glycero-beta-D-manno-Heptose 1-phosphate => ADP-D-glycero-beta-D-manno-heptose. ATP + D-glycero-beta-D-manno-Heptose 1-phosphate <=> Diphosphate + ADP-D-glycero-beta-D-manno-heptose (R05644, EC 2.7.7.70). Catalysed by D-beta-D-heptose 7-phosphate kinase / D-beta-D-heptose 1-phosphate adenosyltransferase: Xaut_3773.
5) ADP-D-glycero-beta-D-manno-heptose <=> ADP-L-glycero-beta-D-manno-heptose (R05176, EC 5.1.3.20). Catalysed by ADP-L-glycero-D-manno-heptose 6-epimerase: Xaut_3772.

Reaction sequence 3 (genes listed for only part of it)
1) D-Ribulose 5-phosphate <=> D-Arabinose 5-phosphate. D-Arabinose 5-phosphate <=> D-Ribulose 5-phosphate (R01530, EC 5.3.1.13). Catalysed by arabinose-5-phosphate isomerase: Xaut_1895.
2) D-Arabinose 5-phosphate => 3-Deoxy-D-manno-octulosonate 8-phosphate. 3-Deoxy-D-manno-octulosonate 8-phosphate + Orthophosphate <=> Phosphoenolpyruvate + D-Arabinose 5-phosphate + H2O (R03254, EC 2.5.1.55). Catalysed by 2-dehydro-3-deoxyphosphooctonate aldolase (KDO 8-P synthase): Xaut_4203.
3) 3-Deoxy-D-manno-octulosonate 8-phosphate => 3-Deoxy-D-manno-octulosonate. Reaction R03350. No gene is listed for this step.
4) 3-Deoxy-D-manno-octulosonate => CMP-3-deoxy-D-manno-octulosonate. CTP + 3-Deoxy-D-manno-octulosonate <=> Diphosphate + CMP-3-deoxy-D-manno-octulosonate (R03351, EC 2.7.7.38). Catalysed by 3-deoxy-manno-octulosonate cytidylyltransferase (CMP-KDO synthetase): Xaut_2630.

Further reactions
  UDP-glucose => UDP-glucuronate. UDP-glucose + H2O + 2 NAD+ <=> UDP-glucuronate + 2 NADH + 2 H+ (R00286, EC 1.1.1.22). Catalysed by UDPglucose 6-dehydrogenase: Xaut_3551.
  UDP-2-acetamido-2-deoxy-alpha-D-ribo-hex-3-uluronate => UDP-2-acetamido-3-amino-2,3-dideoxy-alpha-D-glucuronate. UDP-2-acetamido-2-deoxy-alpha-D-ribo-hex-3-uluronate + L-Glutamate <=> UDP-2-acetamido-3-amino-2,3-dideoxy-alpha-D-glucuronate + 2-Oxoglutarate (R10141, EC 2.6.1.98). Catalysed by UDP-2-acetamido-2-deoxy-ribo-hexuluronate aminotransferase: Xaut_2338.
  D-glycero-alpha-D-manno-Heptose 1,7-bisphosphate => D-glycero-alpha-D-manno-Heptose 1-phosphate. D-glycero-alpha-D-manno-Heptose 1,7-bisphosphate + H2O <=> D-glycero-alpha-D-manno-Heptose 1-phosphate + Orthophosphate (R09771, EC 3.1.3.83). Catalysed by D-glycero-D-manno-heptose 1,7-bisphosphate phosphatase: Xaut_1953.
  UDP-N-acetyl-alpha-D-glucosamine <=> UDP-N-acetyl-D-mannosamine (R00420, EC 5.1.3.14). Catalysed by UDP-N-acetylglucosamine 2-epimerase (non-hydrolysing): Xaut_1736.
  D-Mannose 1-phosphate <=> GDP-mannose. GTP + D-Mannose 1-phosphate <=> Diphosphate + GDP-mannose (R00885, EC 2.7.7.13). Catalysed by mannose-1-phosphate guanylyltransferase / mannose-6-phosphate isomerase: Xaut_3550.
  D-Glucose 1-phosphate <=> UDP-glucose. UTP + D-Glucose 1-phosphate <=> Diphosphate + UDP-glucose (R00289, EC 2.7.7.9). Catalysed by UTP--glucose-1-phosphate uridylyltransferase: Xaut_0389.
  N-Acetyl-alpha-D-glucosamine 1-phosphate => UDP-N-acetyl-alpha-D-glucosamine. UTP + N-Acetyl-alpha-D-glucosamine 1-phosphate <=> Diphosphate + UDP-N-acetyl-alpha-D-glucosamine (R00416, EC 2.7.7.23). Catalysed by bifunctional UDP-N-acetylglucosamine pyrophosphorylase / glucosamine-1-phosphate N-acetyltransferase: Xaut_4419.

The pathway described above: O-Antigen nucleotide sugar biosynthesis - Xanthobacter versatilis
KEGG pathway xau00541
Class: Metabolism > Glycan biosynthesis and metabolism

Modules complete in this genome
  dTDP-L-Rha biosynthesis, Glc-1P => dTDP-L-Rha (M00793)
